Organism: Solanum tuberosum
Source: MapMan bin assignment (Mercator4 v7, UniTato)

*(eEF1A) (6):
Soltu.DM.06G005560, Soltu.DM.06G005580, Soltu.DM.06G005620, Soltu.DM.06G005680, Soltu.DM.11G022490, Soltu.DM.11G023290

EEF1B eEF1A-GDP-recycling complex (6):
Soltu.DM.01G037330, Soltu.DM.06G006540, Soltu.DM.06G011320, Soltu.DM.07G006040, Soltu.DM.11G013120, Soltu.DM.11G025220

MapMan bin: Protein biosynthesis > translation elongation > eEF1 aminoacyl-tRNA binding factor activity
Identifier: 17.4.1
Parent bin: Protein biosynthesis > translation elongation
Child terms with annotated genes: Protein biosynthesis > translation elongation > eEF1 aminoacyl-tRNA binding factor activity > aminoacyl-tRNA binding factor *(eEF1A) (6); Protein biosynthesis > translation elongation > eEF1 aminoacyl-tRNA binding factor activity > eEF1B eEF1A-GDP-recycling complex (6)
